One subsystem of EMBL GEMs Chitinibacter tainanensis DSM 15459, a genome-scale metabolic model of Chitinibacter tainanensis DSM 15459: 4 reactions and 3 genes.
The model file names no subsystems; reactions are grouped by the subsystem or pathway that their identifiers have in BiGG, VMH, KEGG or MetaCyc, so a group may be only a fragment of its pathway.

- H2O + Trans-2-Methylbut-2-enoyl-CoA <=> (S)-3-Hydroxy-2-methylbutyryl-CoA in the cytosol. 2 Methylprop 2 enoyl CoA  2 Methylbut 2 enoyl CoA (EC 4.2.1.17), no gene assigned.
- NAD+ + (S)-3-Hydroxy-2-methylbutyryl-CoA <=> H+ + NADH + 2-Methyl-3-acetoacetyl-CoA in the cytosol. 3 hydroxyacyl CoA dehydrogenase  2 Methylacetoacetyl CoA (EC 1.1.1.35), encoded by WP_051258699.1.
- CoA + 2-Methyl-3-acetoacetyl-CoA => Acetyl-CoA + Propanoyl-CoA in the cytosol. 2-Methylacetyl-CoA thiolase (EC 2.3.1.9), encoded by WP_028448958.1 or WP_028448996.1.
- (S)-3-Methyl-2-oxopentanoate + CoA + NAD+ => CO2 + NADH + 2-Methylbutanoyl-CoA in the cytosol. 2-oxoisovalerate dehydrogenase (acylating; 3-methyl-2-oxopentanoate) (EC 1.2.1.25), no gene assigned.

Genes: WP_051258699.1, WP_028448958.1, WP_028448996.1

Subsystem: Valine, leucine and isoleucine degradation